# Pentose phosphate pathway - Hungateiclostridiaceae bacterium KB18
KEGG pathway ruk00030
Organism: Hungateiclostridiaceae bacterium KB18 (Prokaryotes > Bacteria > Clostridia > unclassified Oscillospiraceae)
Genes are placed on KEGG's reference pathway by orthology. The organism may not use every step.
Class: Metabolism > Carbohydrate metabolism

[Pentose phosphate pathway (Pentose phosphate cycle) (module M00004, partly present)]
Step 1: beta-D-Glucose 6-phosphate => D-Glucono-1,5-lactone 6-phosphate. Reaction R02736 or R10907. No gene is listed for this step.
Step 2: D-Glucono-1,5-lactone 6-phosphate => 6-Phospho-D-gluconate. D-Glucono-1,5-lactone 6-phosphate + H2O <=> 6-Phospho-D-gluconate (R02035, EC 3.1.1.31). Catalysed by 6-phosphogluconolactonase: A4V00_06550.
Step 3: 6-Phospho-D-gluconate => D-Ribulose 5-phosphate. Reaction R01528 or R10221. No gene is listed for this step.
Step 4: D-Ribulose 5-phosphate <=> D-Xylulose 5-phosphate (R01529, EC 5.1.3.1). Catalysed by ribulose-phosphate 3-epimerase: A4V00_09125.
Step 5: From the product of step 3: D-Ribulose 5-phosphate <=> D-Ribose 5-phosphate. D-Ribose 5-phosphate <=> D-Ribulose 5-phosphate (R01056, EC 5.3.1.6). Catalysed by ribose 5-phosphate isomerase B: A4V00_17930.
Step 6: D-Ribose 5-phosphate + D-Xylulose 5-phosphate <=> Sedoheptulose 7-phosphate + D-Glyceraldehyde 3-phosphate. Sedoheptulose 7-phosphate + D-Glyceraldehyde 3-phosphate <=> D-Ribose 5-phosphate + D-Xylulose 5-phosphate (R01641, EC 2.2.1.1). Catalysed by transketolase: A4V00_01685, A4V00_01690, A4V00_16870, A4V00_16875, A4V00_05940, A4V00_05945.
Step 7: Sedoheptulose 7-phosphate + D-Glyceraldehyde 3-phosphate <=> D-Erythrose 4-phosphate + D-Fructose 6-phosphate. Reaction R08575. No gene is listed for this step.
Step 8: D-Erythrose 4-phosphate + D-Xylulose 5-phosphate <=> D-Fructose 6-phosphate + D-Glyceraldehyde 3-phosphate. D-Fructose 6-phosphate + D-Glyceraldehyde 3-phosphate <=> D-Erythrose 4-phosphate + D-Xylulose 5-phosphate (R01067, EC 2.2.1.1). Catalysed by transketolase: A4V00_01685, A4V00_01690, A4V00_16870, A4V00_16875, A4V00_05940, A4V00_05945.
Step 9: D-Fructose 6-phosphate <=> alpha-D-Glucose 6-phosphate. alpha-D-Glucose 6-phosphate <=> D-Fructose 6-phosphate (R13199, EC 5.3.1.9). Catalysed by glucose-6-phosphate isomerase: A4V00_04770.
Step 10: alpha-D-Glucose 6-phosphate <=> beta-D-Glucose 6-phosphate (R02739, EC 5.3.1.9). Catalysed by glucose-6-phosphate isomerase: A4V00_04770.

[Formaldehyde assimilation, ribulose monophosphate pathway (module M00345, partly present)]
Step 1: D-Ribulose 5-phosphate + Formaldehyde <=> D-arabino-Hex-3-ulose 6-phosphate. Reaction R05338. No gene is listed for this step.
Step 2: D-arabino-Hex-3-ulose 6-phosphate <=> D-Fructose 6-phosphate. Reaction R05339. No gene is listed for this step.
Step 3: D-Fructose 6-phosphate => D-Fructose 1,6-bisphosphate. ATP + D-Fructose 6-phosphate <=> ADP + D-Fructose 1,6-bisphosphate (R00756, EC 2.7.1.11). Catalysed by 6-phosphofructokinase 1: A4V00_18900; ATP-dependent phosphofructokinase / diphosphate-dependent phosphofructokinase: A4V00_00665.
Step 4: D-Fructose 1,6-bisphosphate <=> D-Glyceraldehyde 3-phosphate. D-Fructose 1,6-bisphosphate <=> Glycerone phosphate + D-Glyceraldehyde 3-phosphate (R01068, EC 4.1.2.13). Catalysed by fructose-bisphosphate aldolase, class II: A4V00_03510, A4V00_16635.

[Further reactions]
2-Dehydro-3-deoxy-6-phospho-D-gluconate <=> D-Glyceraldehyde 3-phosphate + Pyruvate (R05605, EC 4.1.2.14). Catalysed by 2-dehydro-3-deoxyphosphogluconate aldolase / (4S)-4-hydroxy-2-oxoglutarate aldolase: A4V00_06880.
D-Ribose 5-phosphate <=> 5-Phospho-alpha-D-ribose 1-diphosphate. ATP + D-Ribose 5-phosphate <=> AMP + 5-Phospho-alpha-D-ribose 1-diphosphate (R01049, EC 2.7.6.1). Catalysed by ribose-phosphate pyrophosphokinase: A4V00_12195.
D-Fructose 6-phosphate <=> D-Fructose 1,6-bisphosphate. Diphosphate + D-Fructose 6-phosphate <=> Orthophosphate + D-Fructose 1,6-bisphosphate (R00764, EC 2.7.1.90). Catalysed by ATP-dependent phosphofructokinase / diphosphate-dependent phosphofructokinase: A4V00_00665.
alpha-D-Glucose 6-phosphate <=> beta-D-Fructose 6-phosphate (R02740, EC 5.3.1.9). Catalysed by glucose-6-phosphate isomerase: A4V00_04770.
2-Keto-D-gluconic acid => 6-Phospho-2-dehydro-D-gluconate. ATP + 2-Keto-D-gluconic acid <=> ADP + 6-Phospho-2-dehydro-D-gluconate (R02658, EC 2.7.1.13). Catalysed by dehydrogluconokinase: A4V00_07015.
D-Glycerate => 2-Phospho-D-glycerate. D-Glycerate + ATP <=> 2-Phospho-D-glycerate + ADP (R08572, EC 2.7.1.165). Catalysed by glycerate 2-kinase: A4V00_00995.
D-Ribose <=> D-Ribose 5-phosphate. ATP + D-Ribose <=> ADP + D-Ribose 5-phosphate (R01051, EC 2.7.1.15). Catalysed by ribokinase: A4V00_00465.
alpha-D-Ribose 1-phosphate <=> D-Ribose 5-phosphate (R01057, EC 5.4.2.2, 5.4.2.7). Catalysed by phosphoglucomutase: A4V00_08560; phosphopentomutase: A4V00_16045.
2-Deoxy-D-ribose 1-phosphate <=> 2-Deoxy-D-ribose 5-phosphate (R02749, EC 5.4.2.7). Catalysed by phosphopentomutase: A4V00_16045.
2-Deoxy-D-ribose 5-phosphate <=> D-Glyceraldehyde 3-phosphate. 2-Deoxy-D-ribose 5-phosphate <=> D-Glyceraldehyde 3-phosphate + Acetaldehyde (R01066, EC 4.1.2.4). Catalysed by deoxyribose-phosphate aldolase: A4V00_00695.
Deoxyribose <=> 2-Deoxy-D-ribose 5-phosphate. 2-Deoxy-D-ribose 5-phosphate + ADP <=> Deoxyribose + ATP (R02750, EC 2.7.1.15). Catalysed by ribokinase: A4V00_00465.

[Modules complete in this genome]
PRPP biosynthesis, ribose-5P => PRPP (M00005)
